MapMan bin: External stimuli response > pathogen > effector-triggered immunity (ETI) network > EDS1-PAD4/SAG101 signalling heterodimers > component PAD4
Species: Chenopodium quinoa
Database: MapMan bin assignment (PLAZA 5.0)
Identifier: 26.9.2.4.2
Parent bin: External stimuli response > pathogen > effector-triggered immunity (ETI) network > EDS1-PAD4/SAG101 signalling heterodimers

Genes assigned to this bin (2):
- LOC110701295 (lipase-like PAD4)
- LOC110736625 (lipase-like PAD4)
